# Protein modification > phosphorylation

Organism: Spirodela polyrhiza
Source: MapMan bin assignment (MapMan store resource 545)

Protein modification > phosphorylation > TKL protein kinase superfamily (381):
spipo5g0033500, spipo9g0062000, spipo4g0085000, spipo4g0065000, spipo3g0019900, spipo18g0020600, spipo3g0003100, spipo7g0012400, spipo21g0002300, spipo22g0040300, spipo4g0067400, spipo30g0012300, spipo6g0058800, spipo9g0039200, spipo29g0024900, spipo0g0169800, spipo4g0067000, spipo1g0110700, spipo22g0034000, spipo3g0007100, spipo4g0113300, spipo2g0105800, spipo0g0093800, spipo2g0072100, spipo8g0056800,
spipo30g0009200, spipo30g0009000, spipo11g0056400, spipo15g0047400, spipo9g0030800, spipo14g0055300, spipo30g0011300, spipo3g0007600, spipo2g0060200, spipo32g0009300, spipo0g0182100, spipo5g0062900, spipo30g0008800, spipo30g0011600, spipo28g0023900, spipo8g0058100, spipo15g0026300, spipo2g0108000, spipo11g0015100, spipo8g0045200, spipo30g0012900, spipo2g0062200, spipo21g0030800, spipo9g0031300, spipo13g0020400,
spipo30g0012800, spipo27g0012300, spipo19g0003200, spipo19g0036100, spipo3g0107200, spipo7g0052100, spipo10g0001500, spipo24g0000900, spipo2g0090800, spipo28g0024200, spipo3g0101700, spipo19g0003000, spipo12g0065000, spipo9g0030400, spipo14g0055100, spipo2g0071100, spipo1g0011900, spipo16g0001900, spipo0g0062500, spipo4g0107900, spipo23g0016900, spipo2g0092400, spipo18g0008400, spipo2g0108100, spipo8g0056700,
spipo18g0034200, spipo6g0076400, spipo19g0004100, spipo29g0013600, spipo3g0040700, spipo5g0077200, spipo28g0025200, spipo12g0009900, spipo4g0070900, spipo2g0104500, spipo12g0050800, spipo3g0051500, spipo19g0013100, spipo22g0022300, spipo16g0022400, spipo1g0059700, spipo0g0049500, spipo1g0123300, spipo20g0030400, spipo13g0008900, spipo9g0031200, spipo22g0008600, spipo28g0025300, spipo24g0000800, spipo2g0021800,
spipo4g0007300, spipo18g0023700, spipo28g0024100, spipo4g0097800, spipo19g0003600, spipo23g0035600, spipo23g0018900, spipo14g0008200, spipo19g0002300, spipo23g0030200, spipo12g0035200, spipo11g0038900, spipo25g0014700, spipo1g0083600, spipo30g0008400, spipo30g0010700, spipo8g0035400, spipo4g0113600, spipo2g0107300, spipo0g0099900, spipo21g0026500, spipo0g0100500, spipo30g0009700, spipo1g0123400, spipo19g0002400,
spipo1g0024800, spipo18g0026500, spipo21g0022800, spipo15g0002700, spipo20g0032300, spipo7g0004300, spipo20g0030700, spipo19g0019000, spipo3g0019400, spipo4g0109600, spipo0g0031800, spipo17g0019200, spipo13g0009100, spipo3g0011700, spipo31g0011400, spipo20g0033200, spipo21g0000600, spipo3g0012200, spipo9g0022500, spipo23g0018300, spipo0g0031200, spipo16g0047400, spipo0g0084400, spipo7g0050700, spipo28g0025800,
spipo20g0031500, spipo7g0007700, spipo21g0015200, spipo4g0038400, spipo26g0023700, spipo4g0064800, spipo21g0018100, spipo1g0067900, spipo4g0098300, spipo12g0034500, spipo1g0025200, spipo1g0032100, spipo28g0011900, spipo9g0030900, spipo8g0034100, spipo4g0027800, spipo19g0033600, spipo29g0013500, spipo12g0007400, spipo1g0123200, spipo3g0010700, spipo23g0019200, spipo14g0046300, spipo7g0010500, spipo8g0062200,
spipo12g0043400, spipo21g0017500, spipo14g0036600, spipo19g0017100, spipo5g0054100, spipo22g0024900, spipo11g0056300, spipo9g0044600, spipo7g0004700, spipo1g0112700, spipo4g0064300, spipo0g0142000, spipo12g0016900, spipo13g0015700, spipo10g0053600, spipo8g0070200, spipo30g0009400, spipo9g0031000, spipo25g0018000, spipo7g0007200, spipo28g0008300, spipo14g0056500, spipo3g0046000, spipo9g0040800, spipo9g0030500,
spipo3g0108500, spipo3g0102600, spipo3g0071400, spipo21g0034500, spipo30g0013100, spipo2g0069200, spipo25g0011100, spipo14g0003200, spipo8g0013400, spipo29g0007700, spipo12g0024900, spipo13g0017100, spipo19g0016600, spipo26g0011400, spipo3g0095800, spipo7g0004400, spipo19g0006700, spipo0g0114300, spipo7g0059400, spipo14g0020900, spipo7g0007300, spipo28g0019300, spipo15g0036600, spipo2g0107200, spipo8g0015800,
spipo30g0012200, spipo14g0043400, spipo3g0087700, spipo4g0050100, spipo9g0040600, spipo4g0073200, spipo9g0017000, spipo1g0049700, spipo13g0016600, spipo11g0030900, spipo7g0003700, spipo30g0011800, spipo14g0019000, spipo4g0045600, spipo8g0053700, spipo16g0043600, spipo23g0013500, spipo30g0012500, spipo3g0085500, spipo15g0034400, spipo7g0007400, spipo7g0005400, spipo0g0139200, spipo3g0008300, spipo13g0054100,
spipo0g0181100, spipo12g0002400, spipo22g0017200, spipo19g0004700, spipo16g0054100, spipo30g0008700, spipo19g0003100, spipo2g0108300, spipo11g0029800, spipo3g0008600, spipo29g0018600, spipo26g0015900, spipo16g0046100, spipo7g0004600, spipo13g0031100, spipo31g0003700, spipo8g0004800, spipo4g0097200, spipo28g0024300, spipo9g0055300, spipo2g0108200, spipo0g0009700, spipo0g0152700, spipo0g0035900, spipo25g0008700,
spipo12g0065300, spipo5g0037200, spipo0g0166400, spipo18g0026100, spipo5g0036600, spipo23g0019600, spipo7g0007000, spipo14g0010100, spipo14g0053200, spipo14g0006500, spipo1g0022300, spipo1g0072200, spipo1g0123500, spipo11g0019600, spipo11g0054100, spipo0g0134100, spipo1g0033100, spipo14g0035800, spipo20g0013800, spipo5g0047600, spipo7g0007800, spipo14g0055200, spipo21g0004500, spipo19g0007200, spipo19g0004600,
spipo23g0009100, spipo1g0005200, spipo5g0042700, spipo3g0071300, spipo1g0067200, spipo28g0017900, spipo14g0020700, spipo0g0111100, spipo2g0085300, spipo11g0046300, spipo15g0004800, spipo7g0003600, spipo12g0042500, spipo3g0005600, spipo1g0124100, spipo12g0064000, spipo11g0060900, spipo6g0000200, spipo8g0048800, spipo9g0004900, spipo8g0012800, spipo13g0036100, spipo16g0048300, spipo23g0016600, spipo7g0062000,
spipo0g0032000, spipo10g0013400, spipo23g0012200, spipo12g0045100, spipo0g0138100, spipo23g0013600, spipo18g0018400, spipo27g0017500, spipo7g0004500, spipo3g0103200, spipo12g0020300, spipo3g0007300, spipo0g0122000, spipo14g0002400, spipo7g0007100, spipo1g0014000, spipo19g0032100, spipo13g0017000, spipo7g0004200, spipo19g0003900, spipo10g0040600, spipo1g0089500, spipo18g0008800, spipo28g0017600, spipo23g0019400,
spipo0g0105600, spipo6g0020600, spipo11g0026700, spipo20g0032400, spipo5g0000300, spipo6g0065300, spipo3g0012100, spipo17g0032100, spipo0g0046200, spipo19g0018000, spipo22g0042600, spipo6g0031600, spipo0g0097100, spipo21g0022700, spipo23g0033600, spipo0g0083100, spipo0g0084500, spipo3g0084400, spipo22g0035500, spipo6g0031000, spipo11g0039400, spipo12g0000100, spipo0g0097200, spipo21g0002400, spipo12g0064900,
spipo0g0037300, spipo5g0077400, spipo18g0017500, spipo8g0062500, spipo16g0042300, spipo21g0002500

Protein modification > phosphorylation > protein kinase (Haspin) (1):
spipo3g0070800

Protein modification > phosphorylation > bifunctional protein kinase and mRNA endoribonuclease (IRE) (2):
- spipo16g0025600
- spipo1g0054400

Protein modification > phosphorylation > protein kinase (NAK) (3):
spipo12g0013000, spipo25g0016800, spipo5g0015400

Protein modification > phosphorylation > protein kinase (NEK) (4):
- spipo24g0026200
- spipo2g0017100
- spipo12g0034100
- spipo13g0006100

Protein modification > phosphorylation > protein kinase (SCY1) (1):
- spipo18g0012200

Protein modification > phosphorylation > protein kinase (TTK) (1):
spipo15g0025500

Protein modification > phosphorylation > protein kinase (ULK) (3):
spipo23g0025900, spipo3g0042600, spipo6g0074600

Protein modification > phosphorylation > protein kinase (VPS15) (1):
- spipo23g0028100

Protein modification > phosphorylation > protein kinase (WEE) (1):
spipo8g0059000

Protein modification > phosphorylation > STE protein kinase superfamily (32):
spipo17g0015200, spipo4g0094400, spipo3g0113500, spipo3g0002800, spipo12g0053200, spipo8g0068000, spipo23g0037400, spipo2g0083800, spipo15g0024000, spipo7g0021100, spipo5g0025300, spipo2g0120900, spipo14g0033200, spipo13g0034400, spipo2g0066800, spipo9g0045800, spipo0g0080700, spipo2g0075500, spipo28g0018300, spipo24g0030800, spipo3g0099200, spipo21g0022400, spipo19g0032500, spipo8g0068100, spipo16g0008800,
spipo21g0033700, spipo7g0038500, spipo4g0109100, spipo5g0009500, spipo19g0036500, spipo15g0037300, spipo13g0035600

Protein modification > phosphorylation > protein kinase (TLK) (1):
- spipo3g0086700

Protein modification > phosphorylation > atypical protein kinase (RIO) (2):
spipo4g0083100 spipo13g0026200

Protein modification > phosphorylation > atypical protein kinase (ABC1) (14):
- spipo25g0018600
- spipo11g0000300
- spipo0g0085900
- spipo5g0034100
- spipo15g0005000
- spipo4g0019600
- spipo28g0020900
- spipo10g0006500
- spipo23g0001200
- spipo3g0006600
- spipo20g0004200
- spipo15g0042400
- spipo1g0014500
- spipo3g0080400

Protein modification > phosphorylation > bifunctional cGMP-dependent protein kinase and phosphatase (PKG) (1):
- spipo26g0001400

Protein modification > phosphorylation > protein tyrosine phosphatase (PTP) superfamily (8):
spipo3g0050100, spipo7g0055900, spipo25g0006400, spipo0g0179600, spipo4g0102300, spipo0g0125800, spipo7g0034100, spipo7g0034200

Protein modification > phosphorylation > protein serine/threonine phosphatase superfamily (81):
spipo28g0026600, spipo22g0031600, spipo8g0052000, spipo14g0009900, spipo26g0016200, spipo21g0022300, spipo0g0091300, spipo28g0009400, spipo4g0028400, spipo7g0066000, spipo6g0007500, spipo21g0029100, spipo4g0016800, spipo1g0041700, spipo0g0137700, spipo22g0016000, spipo21g0010600, spipo8g0069000, spipo6g0027400, spipo18g0006800, spipo26g0007800, spipo23g0018100, spipo3g0027700, spipo1g0052800, spipo6g0024900,
spipo16g0017600, spipo23g0012800, spipo3g0088400, spipo5g0062700, spipo9g0050600, spipo29g0026300, spipo2g0046700, spipo14g0005300, spipo8g0038400, spipo24g0017100, spipo31g0013400, spipo1g0021700, spipo16g0033300, spipo3g0039100, spipo17g0043300, spipo9g0066600, spipo7g0021000, spipo3g0040200, spipo2g0042700, spipo5g0003800, spipo14g0046000, spipo10g0029200, spipo12g0047400, spipo16g0050400, spipo2g0062700,
spipo17g0034100, spipo1g0054500, spipo13g0039900, spipo15g0012300, spipo23g0029800, spipo8g0046000, spipo7g0039100, spipo9g0010500, spipo0g0043700, spipo18g0021700, spipo3g0087900, spipo8g0046200, spipo0g0128200, spipo20g0022000, spipo1g0023000, spipo20g0024800, spipo24g0032300, spipo1g0070200, spipo14g0014300, spipo3g0105600, spipo23g0037200, spipo2g0017900, spipo14g0046100, spipo5g0013900, spipo20g0004000,
spipo23g0042700, spipo21g0009100, spipo23g0011200, spipo6g0049200, spipo23g0041300, spipo12g0029600

Protein modification > phosphorylation > protein aspartate phosphatase superfamily (14):
spipo12g0044800, spipo14g0043300, spipo16g0034100, spipo18g0039300, spipo19g0004800, spipo23g0002600, spipo29g0018000, spipo2g0079200, spipo4g0053100, spipo4g0061600, spipo5g0061700, spipo7g0040900, spipo7g0049700, spipo9g0015700

Protein modification > phosphorylation > protein dual-specifity phosphatase families (7):
spipo15g0017000, spipo9g0013500, spipo23g0026100, spipo6g0069800, spipo3g0030000, spipo29g0005800, spipo28g0026400

Protein modification > phosphorylation > CMGC protein kinase superfamily (54):
spipo19g0021300, spipo31g0005900, spipo6g0003400, spipo0g0134000, spipo11g0028300, spipo8g0069800, spipo14g0031100, spipo2g0096500, spipo23g0035300, spipo11g0007300, spipo22g0022600, spipo4g0066000, spipo4g0003900, spipo3g0048600, spipo0g0163500, spipo6g0065500, spipo4g0029000, spipo5g0075300, spipo14g0003800, spipo14g0030500, spipo30g0001800, spipo19g0006900, spipo27g0013800, spipo20g0024900, spipo0g0129500,
spipo16g0025100, spipo4g0048300, spipo16g0007100, spipo4g0003800, spipo13g0038600, spipo9g0054600, spipo28g0000100, spipo19g0014900, spipo0g0104900, spipo14g0037600, spipo6g0044500, spipo26g0003400, spipo0g0080200, spipo18g0019800, spipo5g0053900, spipo9g0005700, spipo8g0004500, spipo11g0021200, spipo6g0029800, spipo11g0015400, spipo5g0014700, spipo0g0170100, spipo24g0008300, spipo3g0006800, spipo8g0064500,
spipo5g0078200, spipo8g0059100, spipo3g0105100, spipo14g0032200

Protein modification > phosphorylation > CK protein kinase superfamily (14):
spipo17g0048700, spipo14g0016200, spipo6g0018800, spipo14g0007200, spipo0g0049200, spipo17g0048800, spipo15g0043400, spipo16g0050300, spipo24g0027400, spipo18g0007300, spipo3g0071100, spipo2g0011700, spipo8g0037800, spipo21g0027200

Protein modification > phosphorylation > CAMK protein kinase superfamily (56):
- spipo11g0047700
- spipo3g0113400
- spipo6g0052800
- spipo4g0115300
- spipo22g0027200
- spipo23g0035000
- spipo6g0027300
- spipo0g0136500
- spipo14g0020000
- spipo3g0097600
- spipo5g0052500
- spipo22g0018600
- spipo9g0019600
- spipo1g0092900
- spipo27g0008700
- spipo6g0059800
- spipo0g0094000
- spipo5g0006700
- spipo1g0117800
- spipo2g0045400
- spipo2g0070200
- spipo3g0021400
- spipo29g0006800
- spipo1g0053300
- spipo5g0011400
- spipo13g0010500
- spipo0g0024000
- spipo3g0100900
- spipo16g0021400
- spipo32g0011500
- spipo17g0030600
- spipo29g0014300
- spipo1g0103500
- spipo4g0012500
- spipo1g0003700
- spipo6g0000500
- spipo17g0019400
- spipo11g0040700
- spipo8g0053400
- spipo5g0038900
- spipo12g0044900
- spipo1g0063900
- spipo4g0013600
- spipo14g0008800
- spipo5g0011300
- spipo27g0021300
- spipo2g0002300
- spipo2g0059300
- spipo3g0039700
- spipo17g0040500
- spipo3g0094700
- spipo24g0014500
- spipo1g0025900
- spipo7g0042800
- spipo1g0095900
- spipo4g0052200

Protein modification > phosphorylation > AGC protein kinase superfamily (24):
spipo0g0007600, spipo0g0043600, spipo12g0018800, spipo12g0034700, spipo13g0001500, spipo15g0032700, spipo17g0007800, spipo1g0005300, spipo1g0046500, spipo1g0113900, spipo21g0004400, spipo21g0022600, spipo23g0029400, spipo24g0004100, spipo29g0012200, spipo32g0003900, spipo32g0011800, spipo4g0066100, spipo4g0066200, spipo4g0068300, spipo5g0013700, spipo5g0021300, spipo8g0019600, spipo9g0042600

Protein modification > phosphorylation > protein kinase (Aurora) (2):
spipo11g0045200 spipo8g0039200

Protein modification > phosphorylation > protein kinase (BUB) (1):
spipo8g0004900

Protein modification > phosphorylation > protein kinase (BUD32) (1):
- spipo9g0004000

Identifier: 18.4
Parent bin: Protein modification
Child terms with annotated genes: Protein modification > phosphorylation > TKL protein kinase superfamily (381); Protein modification > phosphorylation > protein kinase (Haspin) (1); Protein modification > phosphorylation > bifunctional protein kinase and mRNA endoribonuclease (IRE) (2); Protein modification > phosphorylation > protein kinase (NAK) (3); Protein modification > phosphorylation > protein kinase (NEK) (4); Protein modification > phosphorylation > protein kinase (SCY1) (1); Protein modification > phosphorylation > protein kinase (TTK) (1); Protein modification > phosphorylation > protein kinase (ULK) (3); Protein modification > phosphorylation > protein kinase (VPS15) (1); Protein modification > phosphorylation > protein kinase (WEE) (1); Protein modification > phosphorylation > STE protein kinase superfamily (32); Protein modification > phosphorylation > protein kinase (TLK) (1); Protein modification > phosphorylation > atypical protein kinase (RIO) (2); Protein modification > phosphorylation > atypical protein kinase (ABC1) (14); Protein modification > phosphorylation > bifunctional cGMP-dependent protein kinase and phosphatase (PKG) (1); Protein modification > phosphorylation > protein tyrosine phosphatase (PTP) superfamily (8); Protein modification > phosphorylation > protein serine/threonine phosphatase superfamily (81); Protein modification > phosphorylation > protein aspartate phosphatase superfamily (14); Protein modification > phosphorylation > protein dual-specifity phosphatase families (7); Protein modification > phosphorylation > CMGC protein kinase superfamily (54); Protein modification > phosphorylation > CK protein kinase superfamily (14); Protein modification > phosphorylation > CAMK protein kinase superfamily (56); Protein modification > phosphorylation > AGC protein kinase superfamily (24); Protein modification > phosphorylation > protein kinase (Aurora) (2); Protein modification > phosphorylation > protein kinase (BUB) (1); Protein modification > phosphorylation > protein kinase (BUD32) (1)
